Organism: Pseudovibrio denitrificans. Proteins placed by automatic annotation (unreviewed entries).

Sub-pathway: dTMP from thymine
Step 1 of 2: thymidine phosphorylase (EC 2.4.2.4); pyrimidine-nucleoside phosphorylase (EC 2.4.2.2). Genes: deoA (SAMN05444141_106261, A0A1I7CPX7)
  thymidine + phosphate = 2-deoxy-alpha-D-ribose 1-phosphate + thymine [RHEA:16037]

Pathway: dTMP biosynthesis via salvage pathway (pyrimidine metabolism) in Pseudovibrio denitrificans.
